MapMan bin: RNA processing > messenger ribonucleoparticle (mRNP) export > mRNP remodeling > LOS4 helicase-regulatory factor (GLE1)
Species: Selaginella moellendorffii
Database: MapMan bin assignment (PLAZA 5.0)
Identifier: 16.10.3.2
Parent bin: RNA processing > messenger ribonucleoparticle (mRNP) export > mRNP remodeling

Genes assigned to this bin (1):
- SMO367G0645
